Lipoprotein biosynthesis (signal peptide cleavage) in Lacticaseibacillus nasuensis JCM 17158

Class: Protein modification. Proteins placed by automatic annotation (unreviewed entries).

Other members. Genes: lspA (FD02_GL001205, A0A0R1JVS7)
